2763668.3 (emmamglass/ProbioticsAndWomensHealth): Alanine, aspartate and glutamate metabolism
Organism: Jutongia huaianensis
18 reactions and 27 genes.
The model file names no subsystems; reactions are grouped by the subsystem or pathway that their identifiers have in BiGG, VMH, KEGG or MetaCyc, so a group may be only a fragment of its pathway.
Gene identifiers with a prefix, such as pas:Pars_1870, appear to be sequence matches in KEGG and can belong to other species.

- L-Alanine + Glyoxalate <-> Pyruvate + Glycine in the cytosol. Alanine--Glyoxylate Aminotransferase (EC 2.6.1.44), encoded by pas:Pars_1870.
- L-Alanine + 2-Oxoglutarate <-> Pyruvate + L-Glutamate in the cytosol. ALT (EC 2.6.1.2), encoded by lrn:CMV25_06685.
- NADP + 2 L-Glutamate <-> NADPH + 2-Oxoglutarate + L-Glutamine + H+ in the cytosol. GOGAT (EC 1.4.1.13), encoded by anr:Ana3638_11265 or bbay:A4V04_07485 or cpy:Cphy_2934 or phx:KGNDJEFE_01414 or acac:EYQ97_10215.
- H2O + NADP + L-Glutamate <-> NADPH + NH3 + 2-Oxoglutarate + H+ in the cytosol. Glutamate Dehydrogenase 2 (EC 1.4.1.3, 1.4.1.4), encoded by anr:Ana3638_11265 or bbay:A4V04_07485 or mbj:KQ51_01037 or cpy:Cphy_2934 or esr:ES1_12670 or phx:KGNDJEFE_01414 or acac:EYQ97_10215.
- 2-Oxoglutarate + L-Aspartate <-> L-Glutamate + Oxaloacetate in the cytosol. 2-oxoglutarate-glutamate aminotransferase (EC 2.6.1.1), encoded by anr:Ana3638_01860 or anr:Ana3638_17900.
- L-Glutamine + D-fructose-6-phosphate <-> D-Glucosamine phosphate + L-Glutamate in the cytosol. Glucosamine--Fructose-6-Phosphate Aminotransferase (Isomerizing) (EC 2.6.1.16), encoded by rob:CK5_28460.
- GABA + 2-Oxoglutarate <-> L-Glutamate + 4-Oxobutanoate in the cytosol. Gaba Transaminase (EC 2.6.1.19), encoded by eha:Ethha_2250 or awo:Awo_c17310.
- ATP + NH3 + L-Glutamate -> ADP + Phosphate + L-Glutamine + H+ in the cytosol. Glutamate-Ammonia Ligase (EC 6.3.1.2), encoded by acel:acsn021_21570 or anr:Ana3638_11210.
- H2O + L-Glutamine -> NH3 + L-Glutamate in the cytosol. GLUN (EC 3.5.1.2, 3.5.1.38, 6.3.5.4), encoded by ctc:CTC_01706 or haxi:HAALTHF_04080n or eel:EUBELI_20411 or hht:F506_08165 or bprl:CL2_20060 or bhan:CGC63_04225.
- 2 H2O + NADP + 1-Pyrroline-5-carboxylate <-> NADPH + L-Glutamate + H+ in the cytosol. (S)-1-Pyrroline-5-Carboxylate:Nadp+ Oxidoreductase (EC 1.5.1.12), no gene assigned.
- 2-Oxosuccinamate + H2O <-> NH3 + Oxaloacetate in the cytosol. 2-Oxosuccinamate amidohydrolase (EC 3.5.1.-, 3.5.1.3), encoded by tfr:BR63_12240.
- 2-Oxoglutaramate + H2O <-> NH3 + 2-Oxoglutarate in the cytosol. 2-Oxoglutaramate amidohydrolase (EC 3.5.1.-, 3.5.1.111, 3.5.1.3), encoded by tfr:BR63_12240.
- H2O + O2 + L-Aspartate -> NH3 + H2O2 + Oxaloacetate in the cytosol. L-ASPARTATE-OXIDASE-RXN (EC 1.4.3.16, 1.4.3.2), encoded by csci:HDCHBGLK_00178.
- L-Argininosuccinate <-> L-Arginine + Fumarate in the cytosol. 2-(Nomega-L-arginino)succinate arginine-lyase (fumarate-forming) (EC 4.3.2.1), encoded by rgn:RGna_05715.
- L-Aspartate <-> NH3 + Fumarate in the cytosol. L-Aspartate ammonia-lyase (EC 3.5.1.38, 4.3.1.1), encoded by slr:L21SP2_1966.
- ATP + L-Aspartate + Citrulline -> PPi + AMP + 2 H+ + L-Argininosuccinate in the cytosol. ARGSS (EC 6.3.4.5), encoded by ere:EUBREC_1607.
- L-Asparagine + H2O -> NH3 + L-Aspartate in the cytosol. ASNN (EC 3.5.1.1, 3.5.1.38), encoded by hht:F506_08165.
- ATP + NH3 + L-Aspartate -> PPi + AMP + 2 H+ + L-Asparagine in the cytosol. L-Aspartate:ammonia ligase (AMP-forming) (EC 6.3.1.1, 6.3.5.4), no gene assigned.